L-arginine biosynthesis in Ferrithrix thermotolerans DSM 19514

Class: Amino-acid biosynthesis. Proteins placed by automatic annotation (unreviewed entries).

Sub-pathway: N(2)-acetyl-L-ornithine from L-glutamate
Step 1 of 4: amino-acid N-acetyltransferase (EC 2.3.1.1); glutamate N-acetyltransferase (EC 2.3.1.35). Genes: argJ (SAMN02745225_00100, A0A1M4S629)
  L-glutamate + acetyl-CoA = N-acetyl-L-glutamate + CoA + H(+) [RHEA:24292]
  N(2)-acetyl-L-ornithine + L-glutamate = N-acetyl-L-glutamate + L-ornithine [RHEA:15349]
Step 2 of 4: acetylglutamate kinase (EC 2.7.2.8). Genes: argB (SAMN02745225_00099, A0A1M4S651)
  N-acetyl-L-glutamate + ATP = N-acetyl-L-glutamyl 5-phosphate + ADP [RHEA:14629]
Step 3 of 4: N-acetyl-gamma-glutamyl-phosphate reductase (EC 1.2.1.38). Genes: argC (SAMN02745225_00101, A0A1M4S6M6)
  N-acetyl-L-glutamate 5-semialdehyde + phosphate + NADP(+) = N-acetyl-L-glutamyl 5-phosphate + NADPH + H(+) [RHEA:21588]

Sub-pathway: carbamoyl phosphate from bicarbonate
Step 1 of 1: carbamoyl-phosphate synthase (glutamine-hydrolyzing) (EC 6.3.5.5). Genes: carA (SAMN02745225_00523, A0A1M4T6F2)
  hydrogencarbonate + L-glutamine + 2 ATP + H2O = carbamoyl phosphate + L-glutamate + 2 ADP + phosphate + 2 H(+) [RHEA:18633]
  L-glutamine + H2O = L-glutamate + NH4(+) [RHEA:15889]
Step 1 of 1: carbamoyl-phosphate synthase (glutamine-hydrolyzing) (EC 6.3.5.5); carbamoyl-phosphate synthase (ammonia) (EC 6.3.4.16). Genes: carB (SAMN02745225_00524, A0A1M4T706)
  hydrogencarbonate + L-glutamine + 2 ATP + H2O = carbamoyl phosphate + L-glutamate + 2 ADP + phosphate + 2 H(+) [RHEA:18633]
  hydrogencarbonate + NH4(+) + 2 ATP = carbamoyl phosphate + 2 ADP + phosphate + 2 H(+) [RHEA:18029]

Sub-pathway: L-arginine from L-ornithine and carbamoyl phosphate
Step 2 of 3: argininosuccinate synthase (EC 6.3.4.5). Genes: argG (SAMN02745225_00096, A0A1M4S5Z4)
  L-citrulline + L-aspartate + ATP = 2-(N(omega)-L-arginino)succinate + AMP + diphosphate + H(+) [RHEA:10932]
Step 3 of 3: argininosuccinate lyase (EC 4.3.2.1). Genes: argH (SAMN02745225_00095, A0A1M4S5Y8)
  2-(N(omega)-L-arginino)succinate = fumarate + L-arginine [RHEA:24020]

Not placed at a step:
Other members. Genes: argR (SAMN02745225_00097, A0A1M4S5Y9)
